Fatty acid biosynthesis in Bacteroides reticulotermitis JCM 10512

Class: Lipid metabolism. Proteins placed by automatic annotation (unreviewed entries).

Member: beta-ketoacyl-[acyl-carrier-protein] synthase III (EC 2.3.1.180). Genes: fabH (JCM10512_491, W4UNT2), fabH (JCM10512_3854, W4UXX8)
  malonyl-[ACP] + acetyl-CoA + H(+) = 3-oxobutanoyl-[ACP] + CO2 + CoA [RHEA:12080]
Member: 3-oxoacyl-[acyl-carrier-protein] reductase (EC 1.1.1.100). Genes: JCM10512_2930 (W4UVQ2)
  a (3R)-hydroxyacyl-[ACP] + NADP(+) = a 3-oxoacyl-[ACP] + NADPH + H(+) [RHEA:17397]
Other members. Genes: acpP (JCM10512_822, W4UP51)
